A KEGG organism pathway
Organism: Bos javanicus (banteng) (Eukaryotes > Animals > Mammals > Artiodactyla)
Derived from the reference map by orthology, which does not show that the pathway is active here.
Only part of this genome's gene assignments is listed here.

Interactions and regulation (reference wiring, genes placed by orthology)
- TNF activates TNFRSF1A.
- TNFRSF1A activates TRADD.
- TNFRSF1A dissociates from BAG4.
- TRAF2/TRAF5 activates MAP3K7, MAP3K14 and BIRC3/BIRC2/133243344 [BIRC2_3].
- BIRC3/BIRC2/133243344 [BIRC2_3] ubiquitinates RIPK1.
- RIPK1 activates IKBKG.
- MAP3K7 phosphorylates MAP2K4/MAP2K7, MAP2K3 and IKBKB.
- MAP2K3 phosphorylates MAPK14 group (MAPK14, MAPK13, MAPK12, MAPK11).
- MAPK14 group activates CEBPB.
- MAPK14 group acts indirectly on RPS6KA4.
- RPS6KA4 activates CREB1 group (CREB1, CREB3L1, CREB3L4, CREB3L2, CREB3L3, CREB3, ATF4, CREB5, ATF6B).
- MAP2K4/MAP2K7 phosphorylates MAPK8/MAPK10/MAPK9.
- MAPK8/MAPK10/MAPK9 acts indirectly on JUN/FOS.
- IKBKB phosphorylates NFKBIA.
- NFKBIA dissociates from RELA/NFKB1.
- RELA/NFKB1 induces expression of CFLAR.
- CFLAR inhibits CASP8.
- CASP8 activates CASP7 and CASP3.
- MAP3K14 phosphorylates CHUK.
- MAP3K5 activates MAP2K4/MAP2K7.
- MAP2K1 phosphorylates MAPK1/MAPK3.
- MAPK1/MAPK3 acts indirectly on RPS6KA4.
- RIPK1 activates FADD by phosphorylation.
- FADD activates CASP8.
- MLKL activates PGAM5.
- TNF activates TNFRSF1B.
- TNFRSF1B activates TRAF2 and DAB2IP.
- TRAF2 activates PIK3CD group (PIK3CD, PIK3CA, PIK3CB, PIK3R1, PIK3R3, PIK3R2), MAP3K14 and BIRC3/BIRC2/133243344 [BIRC2_3].
- MAP3K14 phosphorylates IKBKG/IKBKB/CHUK.
- IKBKG/IKBKB/CHUK phosphorylates NFKBIA.
- PIK3CD group acts indirectly on AKT3/AKT2/AKT1 (phosphorylation).
- BIRC3/BIRC2/133243344 [BIRC2_3] activates RIPK1.
- RIPK1 activates MAP2K3.
- DAB2IP acts indirectly on MAPK8/MAPK10/MAPK9.
- MAPK8/MAPK10/MAPK9 phosphorylates JUN.

Genes
- PIK3CD (133227815): phosphatidylinositol-4,5-bisphosphate 3-kinase catalytic subunit alpha/beta/delta [K00922; EC 2.7.1.153]
- PIK3CA (133246704): phosphatidylinositol-4,5-bisphosphate 3-kinase catalytic subunit alpha/beta/delta [K00922; EC 2.7.1.153]
- PIK3CB (133249688): phosphatidylinositol-4,5-bisphosphate 3-kinase catalytic subunit alpha/beta/delta [K00922; EC 2.7.1.153]
- 133261630: matrix metalloproteinase-3 (stromelysin 1, progelatinase) [K01394; EC 3.4.24.17]
- CASP3 (133239873): caspase 3 [K02187; EC 3.4.22.56]
- FADD (133241586): FAS-associated death domain protein [K02373]
- NFKB1 (133249306): nuclear factor NF-kappa-B p105 subunit [K02580]
- PIK3R1 (133233505): phosphoinositide-3-kinase regulatory subunit alpha/beta/delta [K02649]
- PIK3R3 (133244661): phosphoinositide-3-kinase regulatory subunit alpha/beta/delta [K02649]
- PIK3R2 (133250392): phosphoinositide-3-kinase regulatory subunit alpha/beta/delta [K02649]
- RIPK1 (133236783): receptor-interacting serine/threonine-protein kinase 1 [K02861; EC 2.7.11.1]
- TNF (133236889): tumor necrosis factor superfamily, member 2 [K03156]
- TNFRSF1A (133248262): tumor necrosis factor receptor superfamily member 1A [K03158]
- TRADD (133230304): tumor necrosis factor receptor type 1-associated DEATH domain protein [K03171]
- TRAF1 (133253235): TNF receptor-associated factor 1 [K03172]
- TRAF2 (133257791): TNF receptor-associated factor 2 [K03173; EC 2.3.2.27]
- TRAF3 (133234618): TNF receptor-associated factor 3 [K03174]
- MAP2K1 (133255661): mitogen-activated protein kinase kinase 1 [K04368; EC 2.7.12.2]
- MAPK1 (133229177): mitogen-activated protein kinase 1/3 [K04371; EC 2.7.11.24]
- MAPK3 (133238450): mitogen-activated protein kinase 1/3 [K04371; EC 2.7.11.24]
- ATF4 (133248413): cyclic AMP-dependent transcription factor ATF-4 [K04374]
- FOS (133254987): proto-oncogene protein c-fos [K04379]
- FAS (133239139): tumor necrosis factor receptor superfamily member 6 [K04390]
- CASP7 (133239422): caspase 7 [K04397; EC 3.4.22.60]
- CASP8 (133227120): caspase 8 [K04398; EC 3.4.22.61]
- TAB1 (133248402): TAK1-binding protein 1 [K04403]
- TAB2 (133254141): TAK1-binding protein 2 [K04404]
- MAP3K5 (133254071): mitogen-activated protein kinase kinase kinase 5 [K04426; EC 2.7.11.25]
- MAP3K7 (133253948): mitogen-activated protein kinase kinase kinase 7 [K04427; EC 2.7.11.25]
- MAP2K4 (133232110): mitogen-activated protein kinase kinase 4 [K04430; EC 2.7.12.2]
- MAP2K7 (133250747): mitogen-activated protein kinase kinase 7 [K04431; EC 2.7.12.2]
- MAP2K3 (133232201): mitogen-activated protein kinase kinase 3 [K04432; EC 2.7.12.2]
- MAPK8 (133240572): mitogen-activated protein kinase 8/9/10 (c-Jun N-terminal kinase) [K04440; EC 2.7.11.24]
- MAPK10 (133249809): mitogen-activated protein kinase 8/9/10 (c-Jun N-terminal kinase) [K04440; EC 2.7.11.24]
- MAPK9 (133250268): mitogen-activated protein kinase 8/9/10 (c-Jun N-terminal kinase) [K04440; EC 2.7.11.24]
- MAPK14 (133236154): p38 MAP kinase [K04441; EC 2.7.11.24]
- MAPK13 (133236156): p38 MAP kinase [K04441; EC 2.7.11.24]
- MAPK12 (133248575): p38 MAP kinase [K04441; EC 2.7.11.24]
- MAPK11 (133248576): p38 MAP kinase [K04441; EC 2.7.11.24]
- JUN (133244514): transcription factor AP-1 [K04448]
- AKT3 (133227689): RAC serine/threonine-protein kinase [K04456; EC 2.7.11.1]
- AKT2 (133230605): RAC serine/threonine-protein kinase [K04456; EC 2.7.11.1]
- AKT1 (133234666): RAC serine/threonine-protein kinase [K04456; EC 2.7.11.1]
- MAP3K14 (133232574): mitogen-activated protein kinase kinase kinase 14 [K04466; EC 2.7.11.25]
- CHUK (133239280): inhibitor of nuclear factor kappa-B kinase subunit alpha [K04467; EC 2.7.11.10]
- IL1B (133257086): interleukin 1 beta [K04519]
- SOCS3 (133232803): suppressor of cytokine signaling 3 [K04696]
- CFLAR (133227075): CASP8 and FADD-like apoptosis regulator [K04724]
- XIAP (133243061): E3 ubiquitin-protein ligase XIAP [K04725; EC 2.3.2.27]
- NFKBIA (133233948): NF-kappa-B inhibitor alpha [K04734]
- RELA (133241457): transcription factor p65 [K04735]
- TNFRSF1B (133227769): tumor necrosis factor receptor superfamily member 1B [K05141]
- IL6 (133245937): interleukin 6 [K05405]
- LIF (133229073): leukemia inhibitory factor [K05419]
- CSF2 (133251986): granulocyte-macrophage colony-stimulating factor [K05427]
- VEGFC (133239838): vascular endothelial growth factor C/D [K05449]
- VEGFD (133242099): vascular endothelial growth factor C/D [K05449]
- CSF1 (133244141): macrophage colony-stimulating factor 1 [K05453]
- 133249694: C-X-C motif chemokine 5/6 [K05506]
- CX3CL1 (133230218): C-X3-C motif chemokine 1 [K05508]
- CREB1 (133227791): cyclic AMP-responsive element-binding protein 1 [K05870]
- JAG1 (133258909): jagged-1 [K06052]
- ADAM17 (133257459): disintegrin and metalloproteinase domain-containing protein 17 [K06059; EC 3.4.24.86]
- 133250646: intercellular adhesion molecule 1 [K06490]
- SELE (133227718): selectin, endothelial cell [K06494]
- IKBKB (133240049): inhibitor of nuclear factor kappa-B kinase subunit beta [K07209; EC 2.7.11.10]
- IKBKG (133242832): inhibitor of nuclear factor kappa-B kinase subunit gamma [K07210]
- MMP14 (133255843): matrix metalloproteinase-14 (membrane-inserted) [K07763; EC 3.4.24.80]
- CYLD (133230161): ubiquitin carboxyl-terminal hydrolase CYLD [K08601; EC 3.4.19.12]
- MLKL (133229952): mixed lineage kinase domain-like [K08849; EC 2.7.11.1]
- JUNB (133250583): transcription factor jun-B [K09028]
- CREB5 (133246201): cyclic AMP-responsive element-binding protein 5 [K09047]
- CREB3L1 (133227026): cyclic AMP-responsive element-binding protein 3 [K09048]
- CREB3L4 (133240447): cyclic AMP-responsive element-binding protein 3 [K09048]
- CREB3L2 (133246471): cyclic AMP-responsive element-binding protein 3 [K09048]
- CREB3L3 (133250867): cyclic AMP-responsive element-binding protein 3 [K09048]
- CREB3 (133253303): cyclic AMP-responsive element-binding protein 3 [K09048]
- ATF6B (133236476): cyclic AMP-dependent transcription factor ATF-6 beta [K09049]
- BAG4 (133240006): BCL2-associated athanogene 4 [K09558]
- TRAF5 (133228150): TNF receptor-associated factor 5 [K09849]
- CEBPB (133259884): CCAAT/enhancer binding protein (C/EBP), beta [K10048]
- NOD2 (133230160): nucleotide-binding oligomerization domain-containing protein 2 [K10165]
- TNFAIP3 (133254083): tumor necrosis factor, alpha-induced protein 3 [K11859; EC 3.4.19.12]
- PTGS2 (133228103): prostaglandin-endoperoxide synthase 2 [K11987; EC 1.14.99.1]
- CCL5 (133231783): C-C motif chemokine 5 [K12499]
- CXCL10 (133249725): C-X-C motif chemokine 10 [K12671]
- TAB3 (133243511): TAK1-binding protein 3 [K12793]
- 133231811: C-C motif chemokine 2 [K14624]
- PGAM5 (133228705): serine/threonine-protein phosphatase PGAM5 [K15637; EC 3.1.3.16]
- 133243344: baculoviral IAP repeat-containing protein 2/3 [K16060]
- BIRC3 (133261638): baculoviral IAP repeat-containing protein 2/3 [K16060]
- BIRC2 (133261639): baculoviral IAP repeat-containing protein 2/3 [K16060]
- EDN1 (133236695): endothelin-1 [K16366]
- RPS6KA4 (133241374): ribosomal protein S6 kinase alpha-4 [K16510; EC 2.7.11.1]
- DAB2IP (133257491): disabled homolog 2-interacting protein [K19901]
- FRMD8 (133241438): FERM domain-containing protein 8 [K23972]

This pathway is TNF signaling pathway - Bos javanicus (banteng).
KEGG pathway bjv04668
Class: Environmental Information Processing > Signal transduction
